Organism: Oryza alta
Source: MapMan bin assignment (PLAZA 5.0)

Membrane-associated (4):
GWHGAZTO034314, GWHGAZTO081345, GWHGAZTO083228, GWHGAZTO093186

Subgroup 2 (2):
GWHGAZTO092917, GWHGAZTO045439

MapMan bin: Nucleotide metabolism > purines > GMP biosynthesis > AMP deaminase activities
Identifier: 6.1.2.1
Parent bin: Nucleotide metabolism > purines > GMP biosynthesis
Child terms with annotated genes: Nucleotide metabolism > purines > GMP biosynthesis > AMP deaminase activities > membrane-associated AMP deaminase (FAC1) (4); Nucleotide metabolism > purines > GMP biosynthesis > AMP deaminase activities > N6-methylated-AMP deaminase (MAPDA/ADAL) (2)
